Organism: Thauera phenylacetica B4P. Proteins placed by automatic annotation (unreviewed entries).

Member: molybdopterin synthase (EC 2.8.1.12). Genes: C667_14212 (N6YXW6)
  2 [molybdopterin-synthase sulfur-carrier protein]-C-terminal-Gly-aminoethanethioate + cyclic pyranopterin phosphate + H2O = molybdopterin + 2 [molybdopterin-synthase sulfur-carrier protein]-C-terminal Gly-Gly + 2 H(+) [RHEA:26333]
Member: molybdopterin adenylyltransferase (EC 2.7.7.75). Genes: mogA (C667_15499, N6YPA2)
  molybdopterin + ATP + H(+) = adenylyl-molybdopterin + diphosphate [RHEA:31331]
Member: molybdopterin molybdotransferase (EC 2.10.1.1). Genes: C667_10670 (N6YRZ3), C667_14202 (N6ZQ26)
  adenylyl-molybdopterin + molybdate = Mo-molybdopterin + AMP + H(+) [RHEA:35047]
Member: GTP 3',8-cyclase (EC 4.1.99.22). Genes: moaA (C667_17920, N6ZU31)
  GTP + AH2 + S-adenosyl-L-methionine = (8S)-3',8-cyclo-7,8-dihydroguanosine 5'-triphosphate + 5'-deoxyadenosine + L-methionine + A + H(+) [RHEA:49576]
Member: cyclic pyranopterin monophosphate synthase (EC 4.6.1.17). Genes: moaC (C667_13645, N6ZWK7)
  (8S)-3',8-cyclo-7,8-dihydroguanosine 5'-triphosphate = cyclic pyranopterin phosphate + diphosphate [RHEA:49580]
Other members. Genes: C667_14207 (N6ZWC8)

Pathway: molybdopterin biosynthesis (cofactor biosynthesis) in Thauera phenylacetica B4P.
